Mmp7
Organism: Rattus norvegicus
Protein name: Matrilysin

Receptors in cell-cell communication lists:
1. Cd151 (CD151 antigen): listed by ConnectomeDB2025; inferred from the human pair; PMID 16200075
2. Cd44 (CD44 antigen): listed by ConnectomeDB2025; inferred from the human pair; PMID 11825873